A KEGG organism pathway
Organism: Salinibacter ruber DSM 13855 (Prokaryotes > Bacteria > Rhodothermota > Salinibacter)
Projected from a reference pathway through KEGG orthologs, so not all of it need apply to this organism.

## Interactions and regulation (reference wiring, genes placed by orthology)
* Orthophosphate is linked to SRU_0865 [phoR] (relation type not given).
* SRU_0865 [phoR] activates drrA by phosphorylation.
* drrA induces expression of SRU_2450 [ALP]/SRU_0238 [ALP].
* Orthophosphate is linked to SRU_2790 [senX3] (relation type not given).
* Ubiquinone/Menaquinone/2-Demethylmenaquinone inhibits SRU_0836 [arcB].
* The complex of cheA + SRU_2597 [mcp] group (SRU_2597 [mcp], SRU_2595 [mcp], SRU_0141 [mcp], SRU_2599 [mcp]) + cheW activates cheY and cheB/SRU_2601 [cheB] by phosphorylation.
* cheB/SRU_2601 [cheB] inhibits SRU_2597 [mcp] group by demethylation.
* cheR/cheB activates SRU_2597 [mcp] group by methylation.
* SRU_0854 [divK] indirectly inhibits SRU_1122 [cckA].

## Genes
* SRU_0865: sensor histidine kinase [K07636; EC 2.7.13.3]
* drrA (SRU_2292): response regulator DrrA [K07658]
* drrA (SRU_2488): response regulator DrrA [K07658]
* drrA (SRU_2491): response regulator DrrA [K07658]
* SRU_2450: alkaline phosphatase, putative [K01077; EC 3.1.3.1]
* SRU_0238: alkaline phosphatase family protein, putative [K01077; EC 3.1.3.1]
* SRU_2790: response regulator receiver:histidine kinase [K07768; EC 2.7.13.3]
* pstS (SRU_2293): phosphate ABC transporter, phosphate binding protein [K02040]
* htrA (SRU_1612): serine protease [K04771; EC 3.4.21.107]
* SRU_2631: phase 1 flagellin [K02406]
* SRU_2630: flagellin [K02406]
* SRU_2581: RNA polymerase sigma-28 factor [K02405]
* motA (SRU_2594): chemotaxis motA protein [K02556]
* SRU_0836: response regulator receiver domain protein [K07648; EC 2.7.13.3]
* SRU_2368: putative cytochrome aa3 oxidase assembly protein, putative CtaA [K02259; EC 1.17.99.9]
* dnaA (SRU_1369): chromosomal replication initiator protein DnaA [K02313]
* dnaA (SRU_0001): chromosomal replication initiator protein DnaA [K02313]
* SRU_0096: TonB-dependent receptor domain protein [K19611]
* SRU_0472: HTR-like protein [K13533; EC 2.7.13.3]
* SRU_2048: putative two-component system sensory/regulatory protein, putative [K13533; EC 2.7.13.3]
* SRU_1786: NAD-dependent malic enzyme [K00027; EC 1.1.1.38]
* SRU_0259: Histidine kinase family [K08082; EC 2.7.13.3]
* SRU_2827: Nitrogen regulatory protein P-II [K04751]
* glnA (SRU_0385): glutamine synthetase, type I [K01915; EC 6.3.1.2]
* SRU_1547: acetyl-CoA acetyltransferase [K00626; EC 2.3.1.9]
* rpoN (SRU_1147): RNA polymerase sigma-54 factor [K03092]
* cheR (SRU_2605): chemotaxis protein methyltransferase [K00575; EC 2.1.1.80]
* cheB (SRU_0336): protein-glutamate methylesterase CheB [K13924; EC 2.1.1.80, 3.1.1.61]
* SRU_2597: methyl-accepting chemotaxis transducer [K03406]
* SRU_2595: methyl-accepting chemotaxis protein [K03406]
* SRU_0141: Methyl-accepting chemotaxis protein (MCP) signaling domain [K03406]
* SRU_2599: methyl-accepting chemotaxis protein [K03406]
* cheW (SRU_2606): purine-binding chemotaxis protein CheW [K03408]
* cheA (SRU_2602): chemotaxis histidine kinase [K03407; EC 2.7.13.3]
* cheY (SRU_2604): chemotaxis protein CheY [K03413]
* SRU_2601: chemotaxis response regulator protein-glutamate methylesterase [K03412; EC 3.1.1.61, 3.5.1.44]
* SRU_0854: mutant NtrC-like activator [K11443]
* SRU_1122: FixL-related histidine kinase [K13587; EC 2.7.13.3]
* ntrC (SRU_2623): nitrogen regulation protein NtrC [K10943]
* SRU_2166: transcription regulator, Crp family, putative [K10914]
* SRU_0322: putative cytochrome-c oxidase [K00404; EC 7.1.1.9]
* SRU_0323: cytochrome c oxidase, cbb3-type, subunit II [K00405]
* SRU_2850: outer membrane efflux protein [K12340]
* SRU_0083: cation efflux system protein, putative [K12340]
* SRU_0726: putative outer membrane protein TolC [K12340]
* SRU_2751: outer membrane efflux protein [K12340]
* SRU_0739: Low molecular weight protein-tyrosine-phosphatase [K25307; EC 3.1.3.48]
* SRU_0602: UDP-N-acetylglucosamine 2-epimerase [K01791; EC 5.1.3.14]
* SRU_2249: RNA polymerase ECF-type sigma factor, putative [K23514]
* SRU_0175: putative anti-sigma factor [K07165]
* SRU_2137: sigma factor regulatory protein, FecR/PupR family [K07165]
* SRU_2250: putative transmembrane sensor [K07165]
* SRU_2427: probable sensor/response hybrid, putative [K20976]

The pathway described above: Two-component system - Salinibacter ruber DSM 13855
KEGG pathway sru02020
Class: Environmental Information Processing > Signal transduction

Two-component signal transduction systems enable bacteria to sense, respond, and adapt to changes in their environment or in their intracellular state. Each two-component system consists of a sensor protein-histidine kinase (HK) and a response regulator (RR). In the prototypical two-component pathway, the sensor HK phosphorylates its own conserved His residue in response to a signal(s) in the environment. Subsequently, the phosphoryl group of HK is transferred onto a specific Asp residue on the RR. The activated RR can then effect changes in cellular physiology, often by regulating gene expression. Two-component pathways thus often enable cells to sense and respond to stimuli by inducing changes in transcription.
